Gut microbiome atlas model msp_1078: Primary bile acid biosynthesis
Organism: unclassified Clostridiales 6 (metagenomic species pangenome msp_1078)
4 reactions.
The model file names no subsystems; reactions are grouped by the subsystem or pathway that their identifiers have in BiGG, VMH, KEGG or MetaCyc, so a group may be only a fragment of its pathway.

1. rxn03286, EC 4.2.1.-
   H2O + 3alpha,7alpha-Dihydroxy-5beta-cholest-24-enoyl-CoA <-> 3alpha,7alpha,24-Trihydroxy-5beta-cholestanoyl-CoA  (cytosol)

2. rxn03287, EC 1.1.1.-
   NADH + H+ + 3alpha,7alpha-Dihydroxy-5beta-24-oxocholestanoyl-CoA -> NAD + 3alpha,7alpha,24-Trihydroxy-5beta-cholestanoyl-CoA  (cytosol)

3. rxn03289, EC 1.1.1.-
   NADH + H+ + 3alpha,7alpha,12alpha-Trihydroxy-5beta-24-oxocholestanoyl-CoA -> NAD + 3alpha,7alpha,12alpha,24-Tetrahydroxy-5beta-cholestanoyl-CoA  (cytosol)

4. (24R,25R)-3alpha,7alpha,12alpha,24-tetrahydroxy-5beta-cholestanoyl-, EC 4.2.1.107, 4.2.1.-
   3alpha,7alpha,12alpha,24-Tetrahydroxy-5beta-cholestanoyl-CoA <-> H2O + 3alpha,7alpha,12alpha-Trihydroxy-5beta-cholest-24-enoyl-CoA  (cytosol)